Two-component system - Candidatus Kaistella beijingensis
KEGG pathway kbe02020
Organism: Candidatus Kaistella beijingensis (Prokaryotes > Bacteria > Bacteroidota > Kaistella)
The steps and any description are KEGG's general ones. This genome's genes are matched to them by orthology.
Class: Environmental Information Processing > Signal transduction

Two-component signal transduction systems enable bacteria to sense, respond, and adapt to changes in their environment or in their intracellular state. Each two-component system consists of a sensor protein-histidine kinase (HK) and a response regulator (RR). In the prototypical two-component pathway, the sensor HK phosphorylates its own conserved His residue in response to a signal(s) in the environment. Subsequently, the phosphoryl group of HK is transferred onto a specific Asp residue on the RR. The activated RR can then effect changes in cellular physiology, often by regulating gene expression. Two-component pathways thus often enable cells to sense and respond to stimuli by inducing changes in transcription.

[Interactions and regulation (reference wiring, genes placed by orthology)]
* Orthophosphate is linked to J4771_09820 [phoR] (relation type not given).
* J4771_09820 [phoR] activates J4771_00755 [phoB1]/J4771_12280 [phoB1] by phosphorylation.
* Potassium cation activates J4771_01100 [kdpD].

[Genes]
* J4771_09820: HAMP domain-containing histidine kinase [K07636; EC 2.7.13.3]
* J4771_00755: response regulator [K07658]
* J4771_12280: response regulator transcription factor [K07658]
* J4771_10605: trypsin-like peptidase domain-containing protein [K04771; EC 3.4.21.107]
* J4771_08365: TolC family protein [K07796]
* J4771_08355: efflux RND transporter periplasmic adaptor subunit [K07798]
* J4771_08360: efflux RND transporter periplasmic adaptor subunit [K07798]
* J4771_08370: efflux RND transporter permease subunit [K07787]
* J4771_01100: sensor protein KdpD [K07646; EC 2.7.13.3]
* kdpA (J4771_01120): potassium-transporting ATPase subunit KdpA [K01546]
* kdpB (J4771_01115): potassium-transporting ATPase subunit KdpB [K01547; EC 7.2.2.6]
* J4771_01110: K(+)-transporting ATPase subunit C [K01548]
* dnaA (J4771_00005): chromosomal replication initiator protein DnaA [K02313]
* J4771_02645: response regulator transcription factor [K07684]
* J4771_09250: glutamine synthetase III [K01915; EC 6.3.1.2]
* J4771_00565: acetyl-CoA C-acyltransferase [K00626; EC 2.3.1.9]
* rpoN (J4771_05775): RNA polymerase factor sigma-54 [K03092]
* J4771_01095: HAMP domain-containing protein [K11383; EC 2.7.13.3]
* J4771_05685: GAF domain-containing protein [K11354; EC 2.7.13.3]
* J4771_11805: Crp/Fnr family transcriptional regulator [K10914]
* J4771_05710: c-type cytochrome [K08738]
* J4771_11880: cbb3-type cytochrome c oxidase subunit I [K00404; EC 7.1.1.9]
* J4771_11885: cbb3-type cytochrome c oxidase subunit II [K00405]
* ccoN (J4771_08090): cytochrome-c oxidase, cbb3-type subunit I [K15862; EC 7.1.1.9]
* J4771_08095: CcoQ/FixQ family Cbb3-type cytochrome c oxidase assembly chaperone [K00407]
* J4771_08100: c-type cytochrome [K00406]
* J4771_02145: TolC family protein [K12340]
* J4771_03180: TolC family protein [K12340]
* J4771_09110: TolC family protein [K12340]
* J4771_06385: polysaccharide biosynthesis/export family protein [K01991]
* J4771_06575: polysaccharide biosynthesis/export family protein [K01991]
* J4771_00010: low molecular weight phosphotyrosine protein phosphatase [K25307; EC 3.1.3.48]
* J4771_06380: polysaccharide biosynthesis tyrosine autokinase [K16692; EC 2.7.10.3]
* J4771_06570: polysaccharide biosynthesis tyrosine autokinase [K16692; EC 2.7.10.3]
* J4771_07715: polysaccharide biosynthesis tyrosine autokinase [K16692; EC 2.7.10.3]
